One subsystem of EMBL GEMs Alicyclobacillus acidocaldarius subsp acidocaldarius DSM 446, a genome-scale metabolic model of Alicyclobacillus acidocaldarius subsp acidocaldarius DSM 446: 4 reactions and 4 genes.
The model file names no subsystems; reactions are grouped by the subsystem or pathway that their identifiers have in BiGG, VMH, KEGG or MetaCyc, so a group may be only a fragment of its pathway.

1. Adenylate kinase (Inorganic triphosphate), EC 2.7.4.3
   AMP + Inorganic triphosphate ⇌ ADP + Diphosphate  (cytosol)
   Genes: WP_012811921.1

2. CMP deaminase, EC 3.5.4.12
   CMP + H+ + H2O → Ammonium + UMP  (cytosol)
   Genes: WP_012809635.1

3. CTP synthase  NH3, EC 6.3.4.2
   ATP + Ammonium + UTP → ADP + CTP + 2 H+ + Phosphate  (cytosol)
   Genes: WP_012811992.1

4. 5-Methylcytosine aminohydrolase, EC 3.5.4.1
   H+ + H2O + 5-Methylcytosine ⇌ Ammonium + Thymine  (cytosol)
   Genes: WP_012809557.1

Genes: WP_012811921.1, WP_012809635.1, WP_012811992.1, WP_012809557.1

Subsystem: Nucleotide Metabolism